One subsystem of fwgem Scytosiphon promiscuus MALE, a genome-scale metabolic model of Scytosiphon promiscuus: 5 reactions and 10 genes.

1. inositol-1,4,5-trisphosphate 3-kinase
   D-myo-inositol (1,4,5)-trisphosphate + ATP => H+ + D-myo-inositol (1,3,4,5)-tetrakisphosphate + ADP  (cytosol)
   Genes: S_promiscuus_M_contig23_6704_1

2. inositol-1,3,4,5-tetrakisphosphate 5-phosphatase
   D-myo-inositol (1,3,4,5)-tetrakisphosphate + H2O => D-myo-inositol (1,3,4)-trisphosphate + phosphate  (cytosol)
   Genes: (S_promiscuus_M_contig13_2258_1) or (S_promiscuus_M_contig20_5903_1) or (S_promiscuus_M_contig10_1294_1 and S_promiscuus_M_contig14_3095_1) or (S_promiscuus_M_contig23_6633_1)

3. ATP:1D-myo-inositol-1,3,4-trisphosphate 6-phosphotransferase
   D-myo-inositol (1,3,4)-trisphosphate + ATP => H+ + D-myo-inositol (1,3,4,6)-tetrakisphosphate + ADP  (cytosol)
   Genes: (S_promiscuus_M_contig14_3019_1) or (S_promiscuus_M_contig20_5903_1) or (S_promiscuus_M_contig57_15737_1)

4. ATP:1D-myo-inositol-1,3,4,6-tetrakisphosphate 5-phosphotransferase
   D-myo-inositol (1,3,4,6)-tetrakisphosphate + ATP => H+ + D-myo-inositol 1,3,4,5,6-pentakisphosphate + ADP  (cytosol)
   Genes: S_promiscuus_M_contig23_6704_1

5. ATP:1D-myo-inositol 1,3,4,5,6-pentakisphosphate 2-phosphotransferase
   ATP + D-myo-inositol 1,3,4,5,6-pentakisphosphate => ADP + phytate + H+  (cytosol)
   Genes: (S_promiscuus_M_contig46_13783_1) or (S_promiscuus_M_contig30_9785_1)

Subsystem: 1D-myo-inositol hexakisphosphate biosynthesis II (mammalian)